A KEGG organism pathway
Organism: Pyxicephalus adspersus (African bullfrog) (Eukaryotes > Animals > Amphibians > Anura)
Derived from the reference map by orthology, which does not show that the pathway is active here.
Only part of this genome's gene assignments is listed here.

[Reactions]
- 5'-Deoxy-5-fluorocytidine => Doxifluridine (JP19/INN). 5'-Deoxy-5-fluorocytidine + H2O <=> 5'-Deoxy-5-fluorouridine + Ammonia (R08221, EC 3.5.4.5). Catalysed by cytidine deaminase: CDA (140340709).
- Doxifluridine (JP19/INN) => Fluorouracil (JP19/USP/INN). 5'-Deoxy-5-fluorouridine + Orthophosphate <=> 5-FU + 5-Deoxyribose-1-phosphate (R08222, EC 2.4.2.4). Catalysed by thymidine phosphorylase: TYMP (140324262).
- Fluorouracil (JP19/USP/INN) => 5,6-Dihydro-5-fluorouracil. 5-FU + NADPH + H+ <=> 5,6-Dihydro-5-fluorouracil + NADP+ (R08226, EC 1.3.1.2). Catalysed by dihydropyrimidine dehydrogenase (NADP+): DPYD (140336615).
- 5,6-Dihydro-5-fluorouracil => alpha-Fluoro-beta-ureidopropionic acid. 5,6-Dihydro-5-fluorouracil + H2O <=> alpha-Fluoro-beta-ureidopropionic acid (R08227, EC 3.5.2.2). Catalysed by dihydropyrimidinase: DPYS (140330561).
- alpha-Fluoro-beta-ureidopropionic acid => alpha-Fluoro-beta-alanine. alpha-Fluoro-beta-ureidopropionic acid + H2O <=> alpha-Fluoro-beta-alanine + CO2 + Ammonia (R08228, EC 3.5.1.6). Catalysed by beta-ureidopropionase: UPB1 (140333705).
- Fluorouracil (JP19/USP/INN) <=> 5-Fluorouridine. 5-FU + alpha-D-Ribose 1-phosphate <=> 5-Fluorouridine + Orthophosphate (R08229, EC 2.4.2.3). Catalysed by uridine phosphorylase: UPP1 (140331245), UPP2 (140335524).
- 5-Fluorouridine => 5-Fluorouridine monophosphate. 5-Fluorouridine + ATP <=> 5-Fluorouridine monophosphate + ADP (R08232, EC 2.7.1.48). Catalysed by uridine kinase: UCK1 (140343392).
- 5-Fluorouridine monophosphate => 5-Fluorouridine diphosphate. ATP + 5-Fluorouridine monophosphate <=> ADP + 5-Fluorouridine diphosphate (R11891, EC 2.7.4.14). Catalysed by UMP-CMP kinase: 140321434, CMPK1 (140337169).
- 5-Fluorouridine diphosphate => 5-Fluorodeoxyuridine diphosphate. 5-Fluorodeoxyuridine diphosphate + Thioredoxin disulfide + H2O <=> 5-Fluorouridine diphosphate + Thioredoxin (R11893, EC 1.17.4.1). Catalysed by ribonucleoside-diphosphate reductase subunit M1: RRM1 (140323166); ribonucleoside-diphosphate reductase subunit M2: RRM2 (140328161), RRM2B (140330580).
- 5-Fluorodeoxyuridine diphosphate => 5-Fluorodeoxyuridine triphosphate. ATP + 5-Fluorodeoxyuridine diphosphate <=> ADP + 5-Fluorodeoxyuridine triphosphate (R11895, EC 2.7.4.6). Catalysed by nucleoside-diphosphate kinase: NME6 (140324265), 140334920, NME4 (140335166), NME3 (140335227), NME7 (140341128).
- 5-Fluorodeoxyuridine triphosphate => 5-Fluorodeoxyuridine monophosphate. 5-Fluorodeoxyuridine triphosphate + H2O <=> 5-Fluorodeoxyuridine monophosphate + Diphosphate (R11896, EC 3.6.1.23). Catalysed by dUTP diphosphatase: DUT (140324480).
- 5-Fluorodeoxyuridine monophosphate => 5-Fluorodeoxyuridine diphosphate. ATP + 5-Fluorodeoxyuridine monophosphate <=> ADP + 5-Fluorodeoxyuridine diphosphate (R11892, EC 2.7.4.14). Catalysed by UMP-CMP kinase: 140321434, CMPK1.
- 5-Fluorouridine diphosphate => 5-Fluorouridine triphosphate. ATP + 5-Fluorouridine diphosphate <=> ADP + 5-Fluorouridine triphosphate (R11894, EC 2.7.4.6). Catalysed by nucleoside-diphosphate kinase: NME6, 140334920, NME4, NME3, NME7.
- Fluorouracil (JP19/USP/INN) <=> Floxuridine (USP/INN). 5-FU + 2-Deoxy-D-ribose 1-phosphate <=> 5-Fluorodeoxyuridine + Orthophosphate (R08230, EC 2.4.2.4). Catalysed by thymidine phosphorylase: TYMP.
- Floxuridine (USP/INN) => 5-Fluorodeoxyuridine monophosphate. 5-Fluorodeoxyuridine + ATP <=> 5-Fluorodeoxyuridine monophosphate + ADP (R08233, EC 2.7.1.21). Catalysed by thymidine kinase: TK1 (140325361), TK2 (140338442).
- Fluorouracil (JP19/USP/INN) => 5-Fluorouridine monophosphate. 5-FU + 5-Phospho-alpha-D-ribose 1-diphosphate <=> 5-Fluorouridine monophosphate + Diphosphate (R08231, EC 2.4.2.10). Catalysed by uridine monophosphate synthetase: UMPS (140335200).
- Mercaptopurine (INN) => 6-Thiourate. 6-Mercaptopurine + 2 H2O + 2 Oxygen <=> 6-Thiourate + 2 Hydrogen peroxide (R08235, EC 1.17.3.2). Catalysed by xanthine dehydrogenase/oxidase: XDH (140329586).
- Mercaptopurine (INN) => 6-Methylmercaptopurine. 6-Mercaptopurine + S-Adenosyl-L-methionine <=> 6-Methylmercaptopurine + S-Adenosyl-L-homocysteine (R08236, EC 2.1.1.67). Catalysed by thiopurine S-methyltransferase: TPMT (140330987), 140332002.
- 6-Methylmercaptopurine => 6-Methylthiopurine 5'-monophosphate ribonucleotide. 6-Methylmercaptopurine + 5-Phospho-alpha-D-ribose 1-diphosphate <=> 6-Methylthiopurine 5'-monophosphate ribonucleotide + Diphosphate (R08238, EC 2.4.2.8). Catalysed by hypoxanthine phosphoribosyltransferase: HPRT1 (140344462).
- Mercaptopurine (INN) => 6-Thioinosine-5'-monophosphate. 6-Mercaptopurine + 5-Phospho-alpha-D-ribose 1-diphosphate <=> 6-Thioinosine-5'-monophosphate + Diphosphate (R08237, EC 2.4.2.8). Catalysed by hypoxanthine phosphoribosyltransferase: HPRT1.
- 6-Thioinosine-5'-monophosphate => 6-Methylthiopurine 5'-monophosphate ribonucleotide. 6-Thioinosine-5'-monophosphate + S-Adenosyl-L-methionine <=> 6-Methylthiopurine 5'-monophosphate ribonucleotide + S-Adenosyl-L-homocysteine (R08239, EC 2.1.1.67). Catalysed by thiopurine S-methyltransferase: TPMT, 140332002.
- 6-Thioxanthine 5'-monophosphate => 6-Thioguanosine monophosphate. 6-Thioxanthine 5'-monophosphate + ATP + L-Glutamine + H2O <=> 6-Thioguanosine monophosphate + AMP + Diphosphate + L-Glutamate (R08244, EC 6.3.5.2). Catalysed by GMP synthase (glutamine-hydrolysing): GMPS (140328420).
- 6-Thioguanosine monophosphate => 6-Methylthioguanosine monophosphate. 6-Thioguanosine monophosphate + S-Adenosyl-L-methionine <=> 6-Methylthioguanosine monophosphate + S-Adenosyl-L-homocysteine (R08246, EC 2.1.1.67). Catalysed by thiopurine S-methyltransferase: TPMT, 140332002.
- 6-Mercaptopurine ribonucleoside triphosphate => 6-Thioinosine-5'-monophosphate. 6-Mercaptopurine ribonucleoside triphosphate + H2O <=> 6-Thioinosine-5'-monophosphate + Diphosphate (R08243, EC 3.6.1.66). Catalysed by XTP/dITP diphosphohydrolase: ITPA (140336678).
- Tioguanine (INN) => 6-Thioguanosine monophosphate. Thioguanine + 5-Phospho-alpha-D-ribose 1-diphosphate <=> 6-Thioguanosine monophosphate + Diphosphate (R08245, EC 2.4.2.8). Catalysed by hypoxanthine phosphoribosyltransferase: HPRT1.
- Isoniazid (JP19/USP/INN) => N-Acetylisoniazid. Acetyl-CoA + Isoniazid <=> CoA + N-Acetylisoniazid (R08248, EC 2.3.1.5). Catalysed by arylamine N-acetyltransferase: 140338331.
- Acetylhydrazine => N,N'-Diacetylhydrazine. Acetyl-CoA + Acetylhydrazine <=> CoA + N,N'-Diacetylhydrazine (R08250, EC 2.3.1.5). Catalysed by arylamine N-acetyltransferase: 140338331.
- Hydrazine => Acetylhydrazine. Acetyl-CoA + Hydrazine <=> CoA + Acetylhydrazine (R11902, EC 2.3.1.5). Catalysed by arylamine N-acetyltransferase: 140338331.
- Hepatotoxins => R-S-Glutathione. Hepatotoxins + Glutathione <=> R-S-Glutathione (R11905, EC 2.5.1.18). Catalysed by glutathione S-transferase: MGST1 (140323107); glutathione S-transferase P: GSTP1 (140339361).
- SN38 glucuronide => SN-38. SN38 glucuronide + H2O <=> SN-38 + D-Glucuronate (R08260, EC 3.2.1.31). Catalysed by beta-glucuronidase: GUSB (140334034).

The pathway described above: Drug metabolism - other enzymes - Pyxicephalus adspersus (African bullfrog)
KEGG pathway pads00983
Class: Metabolism > Xenobiotics biodegradation and metabolism
